Organism: Bifidobacterium longum sub infantis ATCC 15697, genome GCF_000020425.1 (Actinomycetota); 9 of 18 orthologous groups of one pathway present.

- Pgi, Glucose-6-phosphate isomerase (COG0166; EC 5.3.1.9): BLON_RS02165 (WP_012576838.1, 565 aa)
- RbsK, 6-phosphofructokinase, ribokinase family (COG0524; EC 2.7.1.11): BLON_RS01760 (WP_012576769.1, 338 aa), BLON_RS03250 (WP_012577038.1, 326 aa), BLON_RS04450 (WP_012577248.1, 298 aa), BLON_RS04875 (WP_014484746.1, 330 aa)
- Fba, Fructose bisphosphate aldolase, class II (COG0191; EC 4.1.2.13): BLON_RS00640 (WP_012576570.1, 362 aa)
- TpiA, Triosephosphate isomerase (COG0149; EC 5.3.1.1): BLON_RS05500 (WP_012577437.1, 267 aa)
- GapA, Glyceraldehyde-3-phosphate dehydrogenase (COG0057; EC 1.2.1.12): BLON_RS04565 (WP_012577270.1, 352 aa)
- Pgk, 3-phosphoglycerate kinase (COG0126; EC 2.7.2.3): BLON_RS05495 (WP_012577436.1, 401 aa)
- GpmA, Phosphoglycerate mutase, BPG-dependent (COG0588; EC 5.4.2.11): BLON_RS11110 (WP_007052347.1, 246 aa)
- Eno, Enolase (COG0148; EC 4.2.1.11): BLON_RS09550 (WP_012578127.1, 432 aa)
- PykF, Pyruvate kinase (COG0469; EC 2.7.1.40): BLON_RS09065 (WP_012578044.1, 480 aa)
Not found in this genome: Glk (COG0837), Hxk (COG5026), OxdD (COG2140), PfkA (COG0205), Pfk2 (COG4809), Fba1 (COG3588), FbaB (COG1830), GpmI (COG0696), ApgM (COG3635)

Pathway or system: Glycolysis.
